Pathway: Integrin signaling - Electrophorus electricus (electric eel)
KEGG pathway eee04518
Organism: Electrophorus electricus (electric eel) (Eukaryotes > Animals > Fishes > Gymnotiformes)
Genes are placed on KEGG's reference pathway by orthology. The organism may not use every step.

Interactions and regulation (reference wiring, genes placed by orthology)
* lamc3 group (lamc3, lamb4, lama1, lama5, lama4, lamb2, lamb2l, lamb3, lamc1, lamc2, si:ch211-241e1.3) activates the complex of itgb1a/113568006 [ITGB1] + itga3b/itga3a/113569081 [ITGA3].
* vcam1b activates the complex of itga9 + itgb1a/113568006 [ITGB1].
* fn1a activates the complex of itgb1a/113568006 [ITGB1] + itga5.
* fn1a activates the complex of itgav + itgb1a/113568006 [ITGB1].
* col1a1a group (col1a1a, col1a1b, col1a2, col2a1a, col2a1b, col4a6, col4a5, col4a2, col4a1, col4a4, col6a4a, col6a3, col6a2, col6a1, col9a2, col9a1c, col9a1, col9a3, 113590153 [COL4A], 113590162 [COL4A], 113575505 [COL6A]) activates the complex of itgb1a/113568006 [ITGB1] + itga1.
* lamc3 group activates the complex of itgb1a/113568006 [ITGB1] + itga1.
* col1a1a group activates the complex of itga2.2 + itgb1a/113568006 [ITGB1].
* lamc3 group activates the complex of itga2.2 + itgb1a/113568006 [ITGB1].
* chad activates the complex of itga2.2 + itgb1a/113568006 [ITGB1].
* reln activates the complex of itgb1a/113568006 [ITGB1] + itga3b/itga3a/113569081 [ITGA3].
* thbs3a group (thbs3a, thbs4a, thbs2b, thbs2a, comp, thbs3b, thbs4b, thbs1b, thbs1a) activates the complex of itgb1a/113568006 [ITGB1] + itga3b/itga3a/113569081 [ITGA3].
* lamc3 group activates the complex of itgb1a/113568006 [ITGB1] + itga6l/itga6b/itga6a.
* tnca group (tnca, tncb, tnn, tnr, tnxbb) activates the complex of itga9 + itgb1a/113568006 [ITGB1].
* vcam1b activates the complex of itgb1a/113568006 [ITGB1] + itga4.
* cdh1/113575719 [CDH1] activates the complex of itgae.2 + itgb7.
* 113591926 [C3] activates the complex of 113587515 [ITGAM] + itgb2.
* fga/fgb/fgg activates the complex of 113587515 [ITGAM] + itgb2.
* fn1a activates the complex of itga8 + itgb1a/113568006 [ITGB1].
* vtnb activates the complex of itga8 + itgb1a/113568006 [ITGB1].
* tnca group activates the complex of itga8 + itgb1a/113568006 [ITGB1].
* fbn1 activates the complex of itgb1a/113568006 [ITGB1] + itga5.
* thbs3a group activates the complex of itgb1a/113568006 [ITGB1] + itga5.
* vtnb activates the complex of itgav + itgb1a/113568006 [ITGB1].
* vtnb activates the complex of itgav + itgb3b/itgb3a.
* fn1a activates the complex of itgav + itgb3b/itgb3a.
* vwf activates the complex of itgav + itgb3b/itgb3a.
* col1a1a group activates the complex of itga10 + itgb1a/113568006 [ITGB1].
* col1a1a group activates the complex of itga11a/itga11b + itgb1a/113568006 [ITGB1].
* lamc3 group activates the complex of itgb1a/113568006 [ITGB1] + itga7.
* lamc3 group activates the complex of itga6l/itga6b/itga6a + itgb4.
* fn1a activates the complex of itga4 + itgb7.
* fn1a activates the complex of itgb1a/113568006 [ITGB1] + itga4.
* thbs3a group activates the complex of itgb1a/113568006 [ITGB1] + itga4.
* vcam1b activates the complex of itga4 + itgb7.
* 113591926 [C3] activates itgb2.
* fga/fgb/fgg activates itgb2.
* vcam1b activates itgb2.
* fga/fgb/fgg activates itgb2.
* The complex of npnta/113590357 [NPNT] + fras1 activates the complex of itga8 + itgb1a/113568006 [ITGB1].
* fn1a activates the complex of itga2b + itgb3b/itgb3a.
* vwf activates the complex of itga2b + itgb3b/itgb3a.
* thbs3a group activates the complex of itga2b + itgb3b/itgb3a.
* fga/fgb/fgg activates the complex of itga2b + itgb3b/itgb3a.
* thbs3a group activates the complex of itgav + itgb3b/itgb3a.
* vtnb activates the complex of itgav + itgb5.
* fga/fgb/fgg activates the complex of itgav + itgb3b/itgb3a.
* tgfb1b/tgfb1a activates the complex of itgav + itgb5.
* fn1a activates itgb2.
* vtnb activates the complex of itga2b + itgb3b/itgb3a.
* fn1a activates the complex of itgb6 + itgav.
* tnca group activates the complex of itgb6 + itgav.
* fn1a activates the complex of itgb8 + itgav.
* tgfb1b/tgfb1a activates the complex of itgb6 + itgav.
* tgfb1b/tgfb1a activates the complex of itgb8 + itgav.
* chad group (lamc3, chad, col1a1a, col1a1b, col1a2, col2a1a, col2a1b, col4a6, col4a5, col4a2, col4a1, col4a4, col6a4a, col6a3, col6a2, col6a1, col9a2, col9a1c, col9a1, col9a3, thbs3a, thbs4a, thbs2b, thbs2a, comp, thbs3b, thbs4b, fbn1, fga, fgb, fgg, lamb4, fn1a, npnta, lama1, tnca, tncb, tnn, tnr, tnxbb, lama5, lama4, lamb2, lamb2l, lamb3, lamc1, lamc2, reln, tgfb1b, tgfb1a, thbs1b, thbs1a, vcam1b, vtnb, vwf, fras1, cdh1, 113590153 [COL4A], 113590162 [COL4A], 113575505 [COL6A], 113590357 [NPNT], si:ch211-241e1.3, 113591926 [C3], 113575719 [CDH1]) activates the complex of itgb1a group (itgb1a, itgb2, itgb3b, itgb3a, itgb4, itgb5, itgb6, itgb7, itgb8, 113568006 [ITGB1]) + itga11a group (itga11a, itga11b, itga6l, itga6b, itga6a, itga1, itga2.2, itga2b, itga3b, itga3a, itga4, itga5, itga7, itga9, itgae.2, zmp:0000001082, itgav, itga10, itga8, 113569081 [ITGA3], 113587515 [ITGAM]).
* The complex of itgb1a group + itga11a group activates flna/flnba, vcla/vclb, pxnb, actn1/actn4, fermt2 group (fermt2, fermt1, fermt3b, fermt3a), the complex of parvb + lims1/113574617 [LIMS1_2] + ilk, ptk2ab/ptk2aa and src/113572439 [SRC].
* pxnb activates actb1/actb2.
* vcla/vclb activates actb1/actb2.
* flna/flnba activates actb1/actb2.
* The complex of parvb + lims1/113574617 [LIMS1_2] + ilk activates actb1/actb2 and arhgef6.
* arhgef6 activates rac1b group (rac1b, rac2, rac3b, rac3a, 113584625 [RAC1]) and cdc42l2/cdc42/113572585 [CDC42].
* cdc42l2/cdc42/113572585 [CDC42] indirectly activates actb1/actb2.
* rac1b group indirectly activates actb1/actb2.
* actn1/actn4 activates actb1/actb2.
* src/113572439 [SRC] activates pik3r3b group (pik3r3b, pik3r3a, pik3r1, pik3ca, pik3cd, pik3cb).
* pik3r3b group indirectly activates akt2 group (akt2, akt1, akt3a, akt3b).
* akt2 group activates mtor by phosphorylation.
* ptk2ab/ptk2aa activates pik3r3b group.
* ilk inhibits gsk3ba by phosphorylation.
* ilk activates akt2 group by phosphorylation.
* gsk3ba inhibits ctnnb2/ctnnb1 by phosphorylation.
* ctnnb2/ctnnb1 indirectly activates ccnd1 group (ccnd1, ccnd2b, ccnd2a, ccnd3, ccndx, 113588422 [CCND1], 113568595 [CCND2]).
* egf group (egf, vegfd, vegfc, hgfb, hgfa, igf1, pdgfab, pdgfaa, pdgfba, pgfb, pdgfd, pdgfc, vegfab, vegfaa) activates egfra group (egfra, erbb2, flt1, kdrl, flt4, igf1ra, igf1rb, kdr, met, pdgfra, pdgfrb, 113587946 [EGFR]).
* egfra group binds nck2b/nck2a.
* nck2b/nck2a binds lims1/113574617 [LIMS1_2].

Genes
* pik3ca (113568728): phosphatidylinositol 4,5-bisphosphate 3-kinase catalytic subunit alpha isoform [K00922; EC 2.7.1.153]
* pik3cd (113581289): phosphatidylinositol 4,5-bisphosphate 3-kinase catalytic subunit delta isoform [K00922; EC 2.7.1.153]
* pik3cb (113584997): phosphatidylinositol 4,5-bisphosphate 3-kinase catalytic subunit beta isoform isoform X1 [K00922; EC 2.7.1.153]
* ctnnb2 (113580088): catenin beta 1 [K02105]
* ctnnb1 (113585629): catenin beta 1 [K02105]
* pik3r3b (113567981): phosphatidylinositol 3-kinase regulatory subunit gamma isoform X1 [K02649]
* pik3r3a (113587165): phosphatidylinositol 3-kinase regulatory subunit gamma-like isoform X1 [K02649]
* pik3r1 (113588232): phosphatidylinositol 3-kinase regulatory subunit alpha isoform X1 [K02649]
* gsk3ba (113578561): glycogen synthase kinase-3 beta isoform X1 [K03083; EC 2.7.11.26]
* vwf (113580514): von Willebrand factor [K03900]
* fga (113574936): fibrinogen alpha chain [K03903]
* fgb (113574934): fibrinogen beta chain isoform X1 [K03904]
* fgg (113583884): fibrinogen gamma chain [K03905]
* 113591926: complement C3-like [K03990]
* egf (113579942): pro-epidermal growth factor isoform X1 [K04357]
* pdgfab (113576794): platelet-derived growth factor subunit A isoform X1 [K04359]
* pdgfaa (113581484): platelet-derived growth factor subunit A-like [K04359]
* 113587946: epidermal growth factor receptor-like [K04361; EC 2.7.10.1]
* egfra (113590490): epidermal growth factor receptor [K04361; EC 2.7.10.1]
* pdgfra (113586382): platelet-derived growth factor receptor alpha [K04363; EC 2.7.10.1]
* rac1b (113575309): ras-related C3 botulinum toxin substrate 1 [K04392]
* 113584625: ras-related C3 botulinum toxin substrate 1-like [K04392]
* 113572585: cell division control protein 42 homolog [K04393]
* cdc42l2 (113575458): cell division control protein 42 homolog [K04393]
* cdc42 (113586656): cell division control protein 42 homolog isoform X1 [K04393]
* flna (113570037): filamin-A [K04437]
* akt2 (113568414): RAC-beta serine/threonine-protein kinase [K04456; EC 2.7.11.1]
* akt1 (113571342): RAC-alpha serine/threonine-protein kinase isoform X1 [K04456; EC 2.7.11.1]
* akt3a (113578378): RAC-gamma serine/threonine-protein kinase isoform X1 [K04456; EC 2.7.11.1]
* akt3b (113579639): RAC-gamma serine/threonine-protein kinase-like [K04456; EC 2.7.11.1]
* ccnd1 (113578962): G1/S-specific cyclin-D1 [K04503]
* 113588422: G1/S-specific cyclin-D1 [K04503]
* thbs3a (113571180): thrombospondin-3 [K04659]
* thbs4a (113575012): thrombospondin-4-B-like isoform X1 [K04659]
* thbs2b (113577667): thrombospondin-2-like [K04659]
* thbs2a (113579963): thrombospondin-2 isoform X1 [K04659]
* comp (113581906): cartilage oligomeric matrix protein [K04659]
* thbs3b (113588569): LOW QUALITY PROTEIN: thrombospondin-3b-like [K04659]
* thbs4b (113590190): thrombospondin-4-B [K04659]
* erbb2 (113576854): receptor tyrosine-protein kinase erbB-2 [K05083; EC 2.7.10.1]
* igf1ra (113573593): insulin-like growth factor 1 receptor [K05087; EC 2.7.10.1]
* igf1rb (113586501): insulin-like growth factor 1 receptor [K05087; EC 2.7.10.1]
* pdgfrb (113575581): platelet-derived growth factor receptor beta isoform X1 [K05089; EC 2.7.10.1]
* flt1 (113573874): vascular endothelial growth factor receptor 1-like [K05096; EC 2.7.10.1]
* kdrl (113582440): vascular endothelial growth factor receptor kdr-like [K05096; EC 2.7.10.1]
* flt4 (113576525): vascular endothelial growth factor receptor 3 [K05097; EC 2.7.10.1]
* kdr (113586383): vascular endothelial growth factor receptor 2 isoform X1 [K05098; EC 2.7.10.1]
* met (113581523): hepatocyte growth factor receptor [K05099; EC 2.7.10.1]
* met (113584980): hepatocyte growth factor receptor-like [K05099; EC 2.7.10.1]
* vegfab (113578092): vascular endothelial growth factor A isoform X1 [K05448]
* vegfaa (113578974): vascular endothelial growth factor A-A isoform X1 [K05448]
* vegfd (113578240): vascular endothelial growth factor D [K05449]
* vegfc (113582024): vascular endothelial growth factor C [K05449]
* pdgfd (113578705): platelet-derived growth factor D isoform X1 [K05450]
* pdgfc (113582430): platelet-derived growth factor C [K05450]
* igf1 (113584584): insulin-like growth factor I [K05459]
* hgfb (113577168): hepatocyte growth factor-like [K05460]
* hgfa (113588284): hepatocyte growth factor-like [K05460]
* lamc1 (113578221): laminin, gamma 1 [K05635]
* lama1 (113572390): laminin, alpha 1/2 [K05637]
* cdh1 (113575713): cadherin-1 isoform X1 [K05689]
* 113575719: B-cadherin-like [K05689]
* actb1 (113580904): actin, cytoplasmic 1 [K05692]
* actb2 (113585569): actin, cytoplasmic 1 [K05692]
* actn1 (113574674): alpha-actinin-1 isoform X1 [K05699]
* actn4 (113589928): alpha-actinin-4-like [K05699]
* vcla (113582049): vinculin [K05700]
* vclb (113591262): vinculin [K05700]
* 113572439: proto-oncogene tyrosine-protein kinase Src-like isoform X1 [K05704; EC 2.7.10.2]
* src (113576303): proto-oncogene tyrosine-protein kinase Src isoform X1 [K05704; EC 2.7.10.2]
* fn1a (113584274): fibronectin-like [K05717]
* zmp:0000001082 (113568533): integrin alpha-L-like [K05718]
* 113568006: integrin beta-1-like isoform X1 [K05719]
* itgb1a (113574768): integrin beta-1 [K05719]
* ptk2ab (113571245): focal adhesion kinase 1-like [K05725; EC 2.7.10.2]
* ptk2aa (113590645): focal adhesion kinase 1 isoform X1 [K05725; EC 2.7.10.2]
* arhgef6 (113583053): rho guanine nucleotide exchange factor 6 isoform X1 [K05729]
* pxnb (113592115): proline-rich protein 36-like [K05760]
* col1a1a (113569930): collagen alpha-1(I) chain [K06236]
* col1a1b (113574298): collagen alpha-1(I) chain-like isoform X1 [K06236]
* col1a2 (113578661): collagen alpha-2(I) chain isoform X1 [K06236]
* col4a6 (113576571): collagen alpha-6(IV) chain-like isoform X1 [K06237]
* col4a5 (113576573): collagen alpha-5(IV) chain [K06237]
* col4a2 (113586362): collagen alpha-2(IV) chain isoform X1 [K06237]
* col4a1 (113586363): collagen alpha-1(IV) chain-like [K06237]
* col4a4 (113588975): collagen alpha-2(IV) chain-like [K06237]
* 113590153: collagen alpha-3(IV) chain-like [K06237]
* 113590162: LOW QUALITY PROTEIN: collagen alpha-5(IV) chain-like [K06237]
* col6a4a (113572774): collagen alpha-6(VI) chain isoform X1 [K06238]
* col6a3 (113574620): collagen alpha-3(VI) chain-like [K06238]
* 113575505: collagen alpha-4(VI) chain-like [K06238]
* col6a2 (113588259): collagen alpha-2(VI) chain isoform X1 [K06238]
* col6a1 (113588261): collagen alpha-1(VI) chain [K06238]
* lama5 (113576363): laminin, alpha 3/5 [K06240]
* si:ch211-241e1.3 (113589210): laminin, alpha 3/5 [K06240]
* lama4 (113586226): laminin, alpha 4 [K06241]
* lamb2 (113569948): laminin, beta 2 [K06243]
* lamb2l (113570042): laminin, beta 2 [K06243]
* lamb3 (113591745): laminin, beta 3 [K06244]
* lamb4 (113584040): laminin, beta 4 [K06245]
* lamc2 (113578232): laminin, gamma 2 [K06246]
* lamc3 (113573705): laminin, gamma 3 [K06247]
* chad (113579430): chondroadherin [K06248]
* reln (113576598): reelin [K06249; EC 3.4.21.-]
* vtnb (113582255): vitronectin [K06251]
* tnca (113576059): tenascin-like isoform X1 [K06252]
* tncb (113577924): tenascin-like isoform X1 [K06252]
* tnn (113578229): tenascin-N [K06252]
* tnr (113578230): tenascin-R [K06252]
* tnxbb (113583830): tenascin-like isoform X1 [K06252]
* ilk (113581672): integrin-linked protein kinase [K06272; EC 2.7.11.1]
* parvb (113589922): beta-parvin-like isoform X1 [K06275]
* 113587515: integrin alpha-X-like isoform X1 [K06461]
* itgb2 (113577217): integrin beta-2-like [K06464]
* itga2b (113573210): integrin alpha-IIb-like [K06476]
* itga1 (113590386): integrin alpha-1 [K06480]
* itga2.2 (113576211): integrin alpha-2 [K06481]
* 113569081: integrin alpha-3-like [K06482]
* itga3b (113584750): integrin alpha-3 isoform X1 [K06482]
* itga3a (113588775): integrin alpha-3-like [K06482]
* itga4 (113584998): integrin alpha-4 [K06483]
* itga5 (113576413): integrin alpha-5 [K06484]
* itga6l (113581526): integrin alpha-6-like [K06485]
* itga6b (113586599): integrin alpha-6-like [K06485]
* itga6a (113588388): integrin alpha-6 isoform X1 [K06485]
* itgav (113588804): integrin alpha-V [K06487]
* itgb3b (113572826): integrin beta-3 [K06493]
* itgb3a (113573277): integrin beta-3-like [K06493]
* itgae.2 (113584370): integrin alpha-E isoform X1 [K06524]
* itgb4 (113587958): integrin beta-4 isoform X1 [K06525]
* vcam1b (113574554): vascular cell adhesion protein 1 isoform X1 [K06527]
* itga7 (113572458): integrin alpha-7 isoform X1 [K06583]
* itga8 (113577041): integrin alpha-8 [K06584]
* itga9 (113588326): integrin alpha-9 [K06585]
* itga10 (113570686): integrin alpha-10 [K06586]
* itga11a (113582103): integrin alpha-11 [K06587]
* itga11b (113583656): integrin alpha-11-like [K06587]
* itgb5 (113577112): integrin beta-5 [K06588]
* itgb6 (113582530): integrin beta-6 isoform X1 [K06589]
* itgb7 (113575940): integrin beta-7 [K06590]
* itgb8 (113572054): integrin beta-8 [K06591]
* 113590357: nephronectin [K06824]
* npnta (113591286): nephronectin [K06824]
* fbn1 (113585344): fibrillin-1 [K06825]
* mtor (113584326): serine/threonine-protein kinase mTOR [K07203; EC 2.7.11.1]
* rac2 (113572862): ras-related C3 botulinum toxin substrate 2 [K07860]
* rac3b (113574264): ras-related C3 botulinum toxin substrate 3-like isoform X1 [K07861]
* rac3a (113580284): ras-related C3 botulinum toxin substrate 3 [K07861]
* col9a2 (113577475): collagen type IX alpha [K08131]
* col9a1c (113581240): collagen type IX alpha [K08131]
* col9a1 (113582520): collagen type IX alpha [K08131]
* col9a3 (113586884): collagen type IX alpha [K08131]
* 113568595: G1/S-specific cyclin-D2 [K10151]
* ccnd2b (113578084): G1/S-specific cyclin-D2 [K10151]
* ccnd2a (113584974): G1/S-specific cyclin-D2 isoform X1 [K10151]
* ccnd3 (113586952): G1/S-specific cyclin-D3 [K10152]
* ccndx (113587140): G1/S-specific cyclin-D3 [K10152]
* tgfb1b (113573801): transforming growth factor beta-1 proprotein-like isoform X1 [K13375]
* tgfb1a (113590492): transforming growth factor beta-1 proprotein-like [K13375]
* thbs1b (113570532): thrombospondin-1-like isoform X1 [K16857]
* thbs1a (113571350): thrombospondin-1-like [K16857]
* pgfb (113587029): placenta growth factor [K16859]
* fermt1 (113590537): fermitin family homolog 1 [K17082]
* fermt2 (113572655): fermitin family homolog 2 isoform X1 [K17083]
* fermt3b (113573354): fermitin family homolog 3-like [K17084]
* fermt3a (113582117): fermitin family homolog 3-like isoform X1 [K17084]
* pdgfba (113585737): bromodomain-containing protein 4B-like isoform X1 [K17386]
* col2a1a (113581105): collagen alpha-1(II) chain-like [K19719]
* col2a1b (113581433): collagen alpha-1(II) chain isoform X1 [K19719]
* nck2b (113574073): NCK adaptor protein 2 [K19862]
* nck2a (113584888): NCK adaptor protein 2 [K19862]
* 113574617: LIM and senescent cell antigen-like-containing domain protein 1 isoform X1 [K23354]
* lims1 (113582515): LIM and senescent cell antigen-like-containing domain protein 1 [K23354]
* fras1 (113589389): extracelluar matrix protein FRAS1 [K23379]
* flnba (113572410): filamin-B [K27392]
